Organism: Glycine max
Source: MapMan bin assignment (MapMan store resource 533)

Genes assigned to this bin (4):
glyma.09g113300 glyma.15g187200 LOC100793756 LOC100799242

MapMan bin: Protein modification > glycosylation > N-linked glycosylation > dolichol-phosphate biosynthesis > dolichol kinase (DOK)
Identifier: 18.1.1.1.4
Parent bin: Protein modification > glycosylation > N-linked glycosylation > dolichol-phosphate biosynthesis
